Regulon: Zpz_sc00097.1.g00820.1.sm.mkhc targets (part 14 of 14)
Species: Zoysia pacifica
Database: PlantRegMap

Genes with the motif in their promoter, continued:
Zpz_sc00013.1.g01060.1.am.mk, Zpz_sc01811.1.g00110.1.sm.mk, Zpz_sc01979.1.g00150.1.am.mk, Zpz_sc00373.1.g00270.1.sm.mkhc, Zpz_sc01212.1.g00100.1.am.mk, Zpz_sc03450.1.g00030.1.am.mk, Zpz_sc01338.1.g00030.1.sm.mkhc, Zpz_sc01483.1.g00200.1.sm.mkhc, Zpz_sc01248.1.g00220.1.sm.mk, Zpz_sc00851.1.g00120.1.sm.mkhc, Zpz_sc00077.1.g00290.1.sm.mkhc, Zpz_sc00011.1.g00580.1.sm.mk, Zpz_sc02231.1.g00080.1.sm.mkhc, Zpz_sc04704.1.g00010.1.am.mk, Zpz_sc00044.1.g00220.1.sm.mk, Zpz_sc01677.1.g00080.1.sm.mk, Zpz_sc00116.1.g00190.1.sm.mk, Zpz_sc00478.1.g00010.1.am.mkhc, Zpz_sc01635.1.g00010.1.am.mk, Zpz_sc00149.1.g00020.1.am.mkhc, Zpz_sc00424.1.g00020.1.am.mk, Zpz_sc01990.1.g00010.1.am.mk, Zpz_sc04064.1.g00010.1.am.mk, Zpz_sc01247.1.g00060.1.sm.mk, Zpz_sc00161.1.g00500.1.am.mk,
Zpz_sc00298.1.g00150.1.am.mk, Zpz_sc06155.1.g00030.1.am.mk, Zpz_sc00062.1.g00490.1.sm.mkhc, Zpz_sc03810.1.g00010.1.sm.mk, Zpz_sc00155.1.g00530.1.sm.mk, Zpz_sc00220.1.g00260.1.sm.mk, Zpz_sc06186.1.g00020.1.am.mk, Zpz_sc03533.1.g00010.1.sm.mk, Zpz_sc04432.1.g00020.1.sm.mkhc, Zpz_sc00286.1.g00140.1.am.mk, Zpz_sc01791.1.g00070.1.am.mk, Zpz_sc00636.1.g00060.1.am.mk, Zpz_sc00129.1.g00220.1.sm.mk, Zpz_sc02775.1.g00080.1.sm.mk, Zpz_sc01057.1.g00140.1.sm.mkhc, Zpz_sc00774.1.g00040.1.am.mk, Zpz_sc01253.1.g00220.1.sm.mk, Zpz_sc02498.1.g00070.1.sm.mkhc, Zpz_sc00384.1.g00200.1.sm.mkhc, Zpz_sc00069.1.g00520.1.am.mk, Zpz_sc02258.1.g00050.1.am.mkhc, Zpz_sc01922.1.g00040.1.sm.mkhc, Zpz_sc01548.1.g00090.1.am.mk, Zpz_sc00099.1.g00010.1.sm.mk, Zpz_sc03699.1.g00040.1.am.mk,
Zpz_sc00006.1.g00670.1.am.mk, Zpz_sc00315.1.g00270.1.sm.mkhc, Zpz_sc00304.1.g00360.1.am.mk, Zpz_sc03286.1.g00070.1.sm.mkhc, Zpz_sc00084.1.g00310.1.am.mk, Zpz_sc00545.1.g00150.1.am.mkhc, Zpz_sc00149.1.g00590.1.am.mk, Zpz_sc05684.1.g00030.1.sm.mkhc, Zpz_sc03202.1.g00060.1.sm.mkhc, Zpz_sc04115.1.g00010.1.am.mkhc, Zpz_sc00284.1.g00140.1.am.mk, Zpz_sc03039.1.g00010.1.am.mkhc, Zpz_sc02375.1.g00050.1.sm.mkhc, Zpz_sc01276.1.g00210.1.am.mk, Zpz_sc00341.1.g00170.1.sm.mkhc, Zpz_sc04597.1.g00020.1.sm.mk, Zpz_sc04109.1.g00040.1.am.mk, Zpz_sc00856.1.g00310.1.sm.mk, Zpz_sc00046.1.g00310.1.am.mk, Zpz_sc01673.1.g00110.1.sm.mkhc, Zpz_sc01397.1.g00040.1.sm.mkhc, Zpz_sc00835.1.g00210.1.sm.mk, Zpz_sc00134.1.g00260.1.es.mkhc, Zpz_sc01394.1.g00120.1.am.mk, Zpz_sc00165.1.g00110.1.sm.mkhc,
Zpz_sc02471.1.g00020.1.es.mkhc, Zpz_sc02070.1.g00040.1.am.mk, Zpz_sc01118.1.g00200.1.sm.mkhc, Zpz_sc00550.1.g00260.1.am.mkhc, Zpz_sc01060.1.g00030.1.sm.mkhc, Zpz_sc02681.1.g00070.1.sm.mkhc, Zpz_sc05779.1.g00010.1.am.mk, Zpz_sc00414.1.g00260.1.sm.mkhc, Zpz_sc00621.1.g00250.1.sm.mk, Zpz_sc03056.1.g00060.1.am.mk, Zpz_sc01420.1.g00070.1.sm.mk, Zpz_sc00480.1.g00300.1.sm.mk, Zpz_sc00362.1.g00270.1.am.mkhc, Zpz_sc00869.1.g00030.1.sm.mk, Zpz_sc00950.1.g00230.1.sm.mkhc, Zpz_sc02050.1.g00050.1.sm.mk, Zpz_sc01508.1.g00040.1.am.mk, Zpz_sc00244.1.g00240.1.sm.mkhc, Zpz_sc03228.1.g00070.1.am.mk, Zpz_sc00876.1.g00140.1.sm.mk, Zpz_sc00033.1.g00440.1.am.mk, Zpz_sc04041.1.g00040.1.am.mk, Zpz_sc02416.1.g00160.1.sm.mkhc, Zpz_sc00178.1.g00040.1.sm.mk, Zpz_sc00935.1.g00210.1.sm.mkhc,
Zpz_sc00349.1.g00110.1.sm.mkhc, Zpz_sc01305.1.g00240.1.am.mkhc, Zpz_sc01196.1.g00280.1.sm.mk, Zpz_sc03026.1.g00040.1.sm.mkhc, Zpz_sc01478.1.g00080.1.am.mk, Zpz_sc00092.1.g00070.1.am.mk, Zpz_sc00454.1.g00040.1.sm.mkhc, Zpz_sc01085.1.g00090.1.sm.mkhc, Zpz_sc02548.1.g00020.1.am.mk, Zpz_sc02275.1.g00120.1.sm.mk, Zpz_sc00309.1.g00130.1.am.mk, Zpz_sc02340.1.g00110.1.am.mk, Zpz_sc01301.1.g00090.1.sm.mkhc, Zpz_sc01003.1.g00100.1.sm.mk, Zpz_sc00737.1.g00010.1.sm.mkhc, Zpz_sc01872.1.g00090.1.am.mk, Zpz_sc00041.1.g00470.1.am.mk, Zpz_sc06213.1.g00010.1.am.mk, Zpz_sc00189.1.g00260.1.sm.mkhc, Zpz_sc00542.1.g00030.1.am.mk, Zpz_sc00001.1.g01030.1.sm.mk, Zpz_sc00275.1.g00250.1.sm.mk, Zpz_sc02556.1.g00020.1.am.mk, Zpz_sc00168.1.g00620.1.sm.mkhc, Zpz_sc00829.1.g00080.1.am.mk,
Zpz_sc00396.1.g00040.1.am.mk, Zpz_sc00181.1.g00300.1.sm.mkhc, Zpz_sc04197.1.g00040.1.am.mk, Zpz_sc00415.1.g00040.1.sm.mk, Zpz_sc00532.1.g00290.1.es.mkhc, Zpz_sc00609.1.g00260.1.sm.mkhc, Zpz_sc01479.1.g00010.1.sm.mkhc, Zpz_sc01617.1.g00070.1.am.mk, Zpz_sc00268.1.g00070.1.am.mk, Zpz_sc06819.1.g00010.1.am.mk, Zpz_sc00372.1.g00120.1.sm.mkhc, Zpz_sc00106.1.g00120.1.sm.mk, Zpz_sc02025.1.g00060.1.am.mk, Zpz_sc02552.1.g00020.1.sm.mkhc, Zpz_sc04195.1.g00020.1.am.mk, Zpz_sc00039.1.g00470.1.sm.mk, Zpz_sc02561.1.g00070.1.sm.mkhc, Zpz_sc00007.1.g01490.1.sm.mkhc, Zpz_sc03935.1.g00040.1.sm.mk, Zpz_sc01419.1.g00090.1.sm.mk, Zpz_sc02457.1.g00060.1.am.mkhc, Zpz_sc00001.1.g03080.1.sm.mk, Zpz_sc00781.1.g00040.1.am.mkhc, Zpz_sc00435.1.g00340.1.sm.mk, Zpz_sc00110.1.g00090.1.am.mk,
Zpz_sc00607.1.g00290.1.sm.mkhc, Zpz_sc01972.1.g00030.1.sm.mk, Zpz_sc00018.1.g00380.1.am.mk, Zpz_sc01163.1.g00100.1.sm.mk, Zpz_sc00592.1.g00020.1.sm.mkhc, Zpz_sc01784.1.g00160.1.sm.mkhc, Zpz_sc00058.1.g00730.1.am.mk, Zpz_sc00059.1.g00150.1.am.mk, Zpz_sc01263.1.g00100.1.sm.mk, Zpz_sc00003.1.g00250.1.sm.mk, Zpz_sc00785.1.g00180.1.am.mk, Zpz_sc00939.1.g00120.1.am.mk, Zpz_sc01419.1.g00100.1.sm.mk, Zpz_sc02232.1.g00080.1.am.mk, Zpz_sc01103.1.g00210.1.sm.mkhc, Zpz_sc03231.1.g00060.1.sm.mkhc, Zpz_sc01070.1.g00130.1.am.mk, Zpz_sc03229.1.g00070.1.sm.mkhc, Zpz_sc01046.1.g00070.1.am.mk, Zpz_sc02434.1.g00040.1.am.mk, Zpz_sc00894.1.g00160.1.sm.mk, Zpz_sc00358.1.g00270.1.sm.mk, Zpz_sc02724.1.g00070.1.am.mkhc, Zpz_sc00953.1.g00070.1.am.mk, Zpz_sc00687.1.g00280.1.sm.mkhc,
Zpz_sc00039.1.g00610.1.am.mk, Zpz_sc00044.1.g00260.1.am.mk, Zpz_sc05204.1.g00010.1.am.mk, Zpz_sc00443.1.g00050.1.sm.mkhc, Zpz_sc01578.1.g00020.1.sm.mk, Zpz_sc00826.1.g00070.1.am.mk, Zpz_sc00111.1.g00590.1.am.mkhc, Zpz_sc01551.1.g00120.1.am.mk, Zpz_sc00232.1.g00430.1.am.mk, Zpz_sc00114.1.g00200.1.am.mk, Zpz_sc02937.1.g00040.1.am.mk, Zpz_sc00659.1.g00350.1.am.mk, Zpz_sc02240.1.g00060.1.am.mkhc, Zpz_sc01552.1.g00050.1.sm.mk, Zpz_sc02290.1.g00040.1.sm.mk, Zpz_sc00026.1.g00360.1.am.mk, Zpz_sc00016.1.g00180.1.am.mkhc, Zpz_sc02668.1.g00070.1.am.mk, Zpz_sc00278.1.g00080.1.sm.mk, Zpz_sc00373.1.g00130.1.sm.mk, Zpz_sc02077.1.g00010.1.am.mk, Zpz_sc01211.1.g00270.1.am.mk, Zpz_sc01342.1.g00070.1.sm.mk, Zpz_sc03673.1.g00040.1.am.mk, Zpz_sc01489.1.g00190.1.am.mk,
Zpz_sc00264.1.g00400.1.sm.mk, Zpz_sc01894.1.g00170.1.sm.mkhc, Zpz_sc01033.1.g00020.1.es.mkhc, Zpz_sc02416.1.g00080.1.sm.mk, Zpz_sc00768.1.g00190.1.sm.mkhc, Zpz_sc01902.1.g00030.1.am.mkhc, Zpz_sc01960.1.g00050.1.sm.mk, Zpz_sc00998.1.g00260.1.sm.mk, Zpz_sc00067.1.g00230.1.am.mk, Zpz_sc01463.1.g00160.1.am.mk, Zpz_sc00260.1.g00030.1.am.mk, Zpz_sc00235.1.g00190.1.sm.mk, Zpz_sc00797.1.g00080.1.sm.mk, Zpz_sc00036.1.g00980.1.sm.mk, Zpz_sc01411.1.g00100.1.sm.mkhc, Zpz_sc00223.1.g00430.1.am.mk, Zpz_sc02061.1.g00020.1.am.mkhc, Zpz_sc01225.1.g00040.1.sm.mk, Zpz_sc00799.1.g00010.1.sm.mk, Zpz_sc00460.1.g00260.1.am.mk, Zpz_sc02211.1.g00010.1.am.mk, Zpz_sc00801.1.g00060.1.am.mk, Zpz_sc00008.1.g00200.1.sm.mk, Zpz_sc03896.1.g00030.1.sm.mk, Zpz_sc04820.1.g00040.1.am.mk,
Zpz_sc00764.1.g00050.1.sm.mk, Zpz_sc05949.1.g00020.1.sm.mk, Zpz_sc03242.1.g00020.1.sm.mk, Zpz_sc00046.1.g00990.1.sm.mk, Zpz_sc02650.1.g00040.1.sm.mkhc, Zpz_sc00839.1.g00120.1.am.mk, Zpz_sc02414.1.g00180.1.sm.mkhc, Zpz_sc01729.1.g00050.1.am.mk, Zpz_sc03067.1.g00030.1.am.mk, Zpz_sc00060.1.g00120.1.am.mkhc, Zpz_sc00050.1.g00330.1.am.mk, Zpz_sc05089.1.g00020.1.am.mk, Zpz_sc00257.1.g00150.1.sm.mkhc, Zpz_sc00394.1.g00130.1.sm.mkhc, Zpz_sc01011.1.g00160.1.sm.mkhc, Zpz_sc02512.1.g00030.1.sm.mkhc, Zpz_sc00836.1.g00050.1.am.mk, Zpz_sc00206.1.g00070.1.sm.mkhc, Zpz_sc01572.1.g00210.1.sm.mk, Zpz_sc00662.1.g00040.1.sm.mk, Zpz_sc04530.1.g00020.1.sm.mkhc, Zpz_sc06071.1.g00020.1.es.mkhc, Zpz_sc03384.1.g00050.1.es.mkhc, Zpz_sc03698.1.g00010.1.sm.mkhc, Zpz_sc00334.1.g00330.1.am.mk,
Zpz_sc00070.1.g00080.1.sm.mk, Zpz_sc06120.1.g00030.1.am.mk, Zpz_sc03279.1.g00050.1.am.mk, Zpz_sc00522.1.g00040.1.sm.mk, Zpz_sc00425.1.g00360.1.sm.mk, Zpz_sc00682.1.g00050.1.es.mkhc, Zpz_sc01778.1.g00020.1.am.mk, Zpz_sc01498.1.g00090.1.sm.mk, Zpz_sc01894.1.g00110.1.am.mk, Zpz_sc00160.1.g00460.1.es.mkhc, Zpz_sc01150.1.g00090.1.sm.mk, Zpz_sc00610.1.g00150.1.sm.mk, Zpz_sc00153.1.g00020.1.am.mk, Zpz_sc00175.1.g00190.1.sm.mkhc, Zpz_sc00351.1.g00290.1.sm.mk, Zpz_sc00762.1.g00020.1.am.mkhc, Zpz_sc00121.1.g00340.1.sm.mk, Zpz_sc00607.1.g00070.1.sm.mk, Zpz_sc01203.1.g00100.1.sm.mkhc, Zpz_sc00539.1.g00120.1.sm.mk, Zpz_sc02395.1.g00010.1.am.mk, Zpz_sc02563.1.g00130.1.am.mk, Zpz_sc01762.1.g00020.1.am.mk, Zpz_sc00026.1.g00920.1.am.mk, Zpz_sc00763.1.g00210.1.am.mk,
Zpz_sc02202.1.g00070.1.am.mk, Zpz_sc00268.1.g00420.1.sm.mkhc, Zpz_sc01605.1.g00120.1.am.mk, Zpz_sc00434.1.g00350.1.am.mk, Zpz_sc01700.1.g00080.1.am.mk, Zpz_sc00027.1.g00860.1.am.mk, Zpz_sc04491.1.g00010.1.sm.mk, Zpz_sc01576.1.g00180.1.sm.mk, Zpz_sc00687.1.g00160.1.am.mk, Zpz_sc00040.1.g00050.1.sm.mk, Zpz_sc00341.1.g00370.1.am.mk, Zpz_sc01801.1.g00020.1.sm.mk, Zpz_sc01504.1.g00030.1.sm.mk, Zpz_sc00517.1.g00380.1.sm.mk, Zpz_sc02585.1.g00040.1.am.mk, Zpz_sc03056.1.g00050.1.am.mk, Zpz_sc00688.1.g00100.1.am.mk, Zpz_sc03118.1.g00050.1.sm.mk, Zpz_sc00188.1.g00220.1.sm.mkhc, Zpz_sc00115.1.g00400.1.sm.mkhc, Zpz_sc01721.1.g00130.1.sm.mk, Zpz_sc00005.1.g00310.1.am.mk, Zpz_sc00778.1.g00180.1.am.mk, Zpz_sc01625.1.g00050.1.am.mk, Zpz_sc00376.1.g00140.1.sm.mkhc,
Zpz_sc02206.1.g00020.1.sm.mk, Zpz_sc01572.1.g00090.1.es.mkhc, Zpz_sc02786.1.g00050.1.am.mk, Zpz_sc00149.1.g00660.1.sm.mkhc, Zpz_sc00327.1.g00240.1.sm.mkhc, Zpz_sc00966.1.g00280.1.sm.mkhc, Zpz_sc00586.1.g00080.1.sm.mk, Zpz_sc00812.1.g00030.1.am.mk, Zpz_sc00042.1.g00400.1.sm.mkhc, Zpz_sc00835.1.g00260.1.sm.mkhc, Zpz_sc00606.1.g00340.1.sm.mkhc, Zpz_sc00074.1.g00540.1.am.mkhc, Zpz_sc03263.1.g00060.1.sm.mkhc, Zpz_sc01686.1.g00070.1.sm.mk, Zpz_sc01333.1.g00070.1.am.mk, Zpz_sc01526.1.g00030.1.am.mk, Zpz_sc00439.1.g00190.1.am.mk, Zpz_sc01170.1.g00120.1.sm.mkhc, Zpz_sc00486.1.g00210.1.sm.mkhc, Zpz_sc01324.1.g00060.1.am.mk, Zpz_sc02777.1.g00070.1.sm.mkhc, Zpz_sc00729.1.g00030.1.am.mk, Zpz_sc02256.1.g00030.1.sm.mkhc, Zpz_sc06292.1.g00010.1.am.mk, Zpz_sc04200.1.g00030.1.sm.mkhc,
Zpz_sc01277.1.g00140.1.am.mk, Zpz_sc01435.1.g00030.1.sm.mkhc, Zpz_sc00833.1.g00040.1.am.mk, Zpz_sc05616.1.g00010.1.am.mkhc, Zpz_sc01684.1.g00070.1.sm.mkhc, Zpz_sc01581.1.g00010.1.am.mk, Zpz_sc01417.1.g00090.1.sm.mk, Zpz_sc00863.1.g00130.1.sm.mk, Zpz_sc00019.1.g00080.1.sm.mkhc, Zpz_sc01289.1.g00110.1.am.mk, Zpz_sc01277.1.g00190.1.es.mkhc, Zpz_sc00298.1.g00080.1.am.mk, Zpz_sc00111.1.g00610.1.am.mkhc, Zpz_sc00095.1.g00200.1.sm.mkhc, Zpz_sc02794.1.g00010.1.am.mk, Zpz_sc01887.1.g00050.1.am.mk, Zpz_sc00148.1.g00160.1.sm.mk, Zpz_sc00313.1.g00350.1.sm.mk, Zpz_sc00003.1.g02060.1.sm.mkhc, Zpz_sc00058.1.g00860.1.am.mk, Zpz_sc00477.1.g00030.1.am.mkhc, Zpz_sc01102.1.g00030.1.am.mk, Zpz_sc03954.1.g00020.1.sm.mk, Zpz_sc00004.1.g00640.1.sm.mk, Zpz_sc00851.1.g00180.1.sm.mkhc,
Zpz_sc02285.1.g00190.1.am.mk, Zpz_sc03094.1.g00030.1.am.mkhc, Zpz_sc02547.1.g00070.1.am.mk, Zpz_sc00636.1.g00340.1.am.mkhc, Zpz_sc00803.1.g00170.1.am.mk, Zpz_sc00001.1.g01740.1.sm.mkhc, Zpz_sc00265.1.g00200.1.am.mk, Zpz_sc00243.1.g00170.1.am.mkhc, Zpz_sc00779.1.g00100.1.sm.mkhc, Zpz_sc00939.1.g00020.1.am.mk, Zpz_sc01331.1.g00090.1.am.mk, Zpz_sc01749.1.g00040.1.sm.mkhc, Zpz_sc01211.1.g00220.1.sm.mkhc, Zpz_sc00619.1.g00150.1.sm.mkhc, Zpz_sc00018.1.g00050.1.am.mk, Zpz_sc02201.1.g00020.1.sm.mk, Zpz_sc00992.1.g00090.1.am.mk, Zpz_sc00124.1.g00300.1.am.mk, Zpz_sc01756.1.g00060.1.sm.mk, Zpz_sc00001.1.g02070.1.sm.mkhc, Zpz_sc00403.1.g00020.1.sm.mkhc, Zpz_sc00497.1.g00190.1.am.mk, Zpz_sc00667.1.g00020.1.sm.mkhc, Zpz_sc01718.1.g00060.1.sm.mkhc, Zpz_sc01282.1.g00070.1.sm.mkhc,
Zpz_sc00441.1.g00050.1.am.mkhc, Zpz_sc00453.1.g00030.1.am.mk, Zpz_sc00356.1.g00450.1.sm.mkhc, Zpz_sc00787.1.g00110.1.sm.mk, Zpz_sc01103.1.g00180.1.am.mkhc, Zpz_sc00246.1.g00020.1.am.mk, Zpz_sc00794.1.g00060.1.sm.mkhc, Zpz_sc00995.1.g00010.1.am.mk, Zpz_sc03000.1.g00030.1.am.mk, Zpz_sc03656.1.g00040.1.am.mk, Zpz_sc00032.1.g00010.1.am.mk, Zpz_sc00919.1.g00170.1.am.mk, Zpz_sc02551.1.g00050.1.am.mk, Zpz_sc00228.1.g00070.1.sm.mk, Zpz_sc03448.1.g00050.1.sm.mk, Zpz_sc00333.1.g00110.1.am.mk, Zpz_sc00006.1.g00080.1.sm.mkhc, Zpz_sc03346.1.g00030.1.am.mk, Zpz_sc00010.1.g00320.1.sm.mkhc, Zpz_sc01028.1.g00100.1.sm.mkhc, Zpz_sc00600.1.g00110.1.am.mk, Zpz_sc05830.1.g00030.1.am.mk, Zpz_sc02030.1.g00030.1.sm.mk, Zpz_sc01607.1.g00140.1.sm.mkhc, Zpz_sc02834.1.g00080.1.am.mkhc,
Zpz_sc00107.1.g00430.1.sm.mk, Zpz_sc08012.1.g00010.1.am.mk, Zpz_sc01861.1.g00060.1.sm.mkhc, Zpz_sc03102.1.g00050.1.sm.mk, Zpz_sc00724.1.g00030.1.am.mk, Zpz_sc00851.1.g00190.1.sm.mk, Zpz_sc00692.1.g00010.1.sm.mkhc, Zpz_sc01409.1.g00110.1.am.mk, Zpz_sc00785.1.g00210.1.am.mk, Zpz_sc00773.1.g00010.1.sm.mk, Zpz_sc01045.1.g00240.1.am.mkhc, Zpz_sc00426.1.g00180.1.am.mk, Zpz_sc01773.1.g00020.1.sm.mk, Zpz_sc00837.1.g00030.1.am.mk, Zpz_sc00288.1.g00230.1.am.mk, Zpz_sc00017.1.g01160.1.am.mk, Zpz_sc01610.1.g00060.1.sm.mk, Zpz_sc02393.1.g00070.1.sm.mkhc, Zpz_sc00691.1.g00150.1.am.mk, Zpz_sc00046.1.g00810.1.sm.mkhc, Zpz_sc00423.1.g00220.1.sm.mkhc, Zpz_sc01330.1.g00090.1.am.mk, Zpz_sc00699.1.g00370.1.sm.mk, Zpz_sc00636.1.g00130.1.am.mk, Zpz_sc01270.1.g00140.1.sm.mkhc,
Zpz_sc01874.1.g00060.1.am.mk, Zpz_sc02440.1.g00100.1.am.mk, Zpz_sc00665.1.g00160.1.sm.mk, Zpz_sc03118.1.g00060.1.sm.mk, Zpz_sc00433.1.g00200.1.sm.mk, Zpz_sc00314.1.g00240.1.am.mk, Zpz_sc00677.1.g00120.1.am.mk, Zpz_sc04632.1.g00030.1.sm.mk, Zpz_sc01784.1.g00100.1.sm.mkhc, Zpz_sc00706.1.g00160.1.sm.mk, Zpz_sc03268.1.g00020.1.sm.mk, Zpz_sc01003.1.g00160.1.am.mk, Zpz_sc00510.1.g00120.1.sm.mkhc, Zpz_sc00497.1.g00240.1.am.mk, Zpz_sc00346.1.g00160.1.sm.mk, Zpz_sc01500.1.g00030.1.sm.mk, Zpz_sc00064.1.g00290.1.am.mkhc, Zpz_sc02206.1.g00110.1.am.mk, Zpz_sc00056.1.g00130.1.am.mk, Zpz_sc00868.1.g00220.1.sm.mk, Zpz_sc01954.1.g00050.1.sm.mkhc, Zpz_sc00306.1.g00110.1.sm.mk, Zpz_sc00008.1.g00020.1.sm.mkhc, Zpz_sc02428.1.g00030.1.am.mk, Zpz_sc02317.1.g00070.1.sm.mkhc,
Zpz_sc00550.1.g00080.1.am.mk, Zpz_sc00371.1.g00050.1.sm.mkhc, Zpz_sc02349.1.g00080.1.sm.mkhc, Zpz_sc01096.1.g00150.1.sm.mkhc, Zpz_sc02352.1.g00080.1.sm.mkhc, Zpz_sc01985.1.g00060.1.sm.mk, Zpz_sc01414.1.g00080.1.am.mk, Zpz_sc00535.1.g00300.1.am.mk, Zpz_sc11218.1.g00010.1.am.mk, Zpz_sc03200.1.g00060.1.sm.mkhc, Zpz_sc02307.1.g00060.1.am.mk, Zpz_sc02141.1.g00060.1.sm.mkhc, Zpz_sc00196.1.g00100.1.sm.mk, Zpz_sc00020.1.g00060.1.sm.mkhc, Zpz_sc03818.1.g00050.1.sm.mk, Zpz_sc00175.1.g00030.1.sm.mkhc, Zpz_sc00257.1.g00290.1.sm.mkhc, Zpz_sc00003.1.g01510.1.sm.mkhc, Zpz_sc00113.1.g00670.1.sm.mkhc, Zpz_sc00648.1.g00020.1.sm.mkhc, Zpz_sc01662.1.g00220.1.am.mk, Zpz_sc03040.1.g00010.1.am.mk, Zpz_sc00267.1.g00320.1.am.mk, Zpz_sc02457.1.g00090.1.am.mk, Zpz_sc01554.1.g00050.1.sm.mk,
Zpz_sc01431.1.g00030.1.sm.mk, Zpz_sc00707.1.g00170.1.am.mk, Zpz_sc01642.1.g00100.1.am.mk, Zpz_sc00739.1.g00050.1.am.mk, Zpz_sc00077.1.g00760.1.sm.mkhc, Zpz_sc00461.1.g00040.1.sm.mkhc, Zpz_sc02506.1.g00100.1.am.mkhc, Zpz_sc00235.1.g00310.1.am.mk, Zpz_sc02219.1.g00020.1.sm.mk, Zpz_sc00654.1.g00080.1.sm.mk, Zpz_sc00057.1.g00050.1.sm.mk, Zpz_sc06812.1.g00010.1.am.mk, Zpz_sc03796.1.g00030.1.sm.mk, Zpz_sc00106.1.g00240.1.am.mk, Zpz_sc00124.1.g00710.1.am.mk, Zpz_sc03944.1.g00070.1.sm.mkhc, Zpz_sc01095.1.g00130.1.sm.mk, Zpz_sc00186.1.g00270.1.am.mk, Zpz_sc00127.1.g00160.1.sm.mkhc, Zpz_sc02746.1.g00030.1.sm.mk, Zpz_sc00278.1.g00370.1.am.mk, Zpz_sc00054.1.g00060.1.sm.mkhc, Zpz_sc02816.1.g00060.1.am.mk, Zpz_sc00365.1.g00120.1.sm.mk, Zpz_sc03563.1.g00060.1.am.mk,
Zpz_sc00448.1.g00090.1.sm.mkhc, Zpz_sc00317.1.g00020.1.am.mk, Zpz_sc01039.1.g00070.1.sm.mkhc, Zpz_sc00108.1.g00530.1.sm.mk, Zpz_sc01827.1.g00130.1.sm.mk, Zpz_sc00119.1.g00120.1.am.mk, Zpz_sc03297.1.g00040.1.am.mk, Zpz_sc03320.1.g00050.1.am.mk, Zpz_sc01022.1.g00040.1.am.mkhc, Zpz_sc01222.1.g00200.1.sm.mkhc, Zpz_sc00630.1.g00050.1.sm.mk, Zpz_sc00318.1.g00180.1.sm.mkhc, Zpz_sc00146.1.g00560.1.sm.mk, Zpz_sc02221.1.g00010.1.am.mk, Zpz_sc01844.1.g00030.1.am.mk, Zpz_sc01222.1.g00210.1.sm.mkhc, Zpz_sc00241.1.g00190.1.am.mk, Zpz_sc00084.1.g00180.1.am.mkhc, Zpz_sc00314.1.g00340.1.sm.mk, Zpz_sc01479.1.g00120.1.sm.mkhc, Zpz_sc01216.1.g00100.1.am.mk, Zpz_sc00546.1.g00270.1.sm.mkhc, Zpz_sc00726.1.g00060.1.am.mk, Zpz_sc03101.1.g00020.1.sm.mk, Zpz_sc01235.1.g00220.1.sm.mk,
Zpz_sc00069.1.g00460.1.sm.mkhc, Zpz_sc11894.1.g00010.1.am.mk, Zpz_sc00889.1.g00300.1.am.mkhc, Zpz_sc01999.1.g00090.1.am.mkhc, Zpz_sc04552.1.g00020.1.am.mk, Zpz_sc00413.1.g00080.1.am.mk, Zpz_sc01310.1.g00120.1.sm.mkhc, Zpz_sc00014.1.g00290.1.am.mk, Zpz_sc01983.1.g00010.1.am.mk, Zpz_sc00108.1.g00050.1.am.mk, Zpz_sc00313.1.g00180.1.sm.mk, Zpz_sc00357.1.g00250.1.sm.mk, Zpz_sc00336.1.g00250.1.sm.mk, Zpz_sc00028.1.g00300.1.am.mk, Zpz_sc02743.1.g00020.1.es.mkhc, Zpz_sc00465.1.g00100.1.am.mk, Zpz_sc02393.1.g00130.1.am.mk, Zpz_sc00010.1.g00280.1.am.mk, Zpz_sc04475.1.g00040.1.am.mk, Zpz_sc00714.1.g00120.1.sm.mk, Zpz_sc05630.1.g00010.1.sm.mk, Zpz_sc01025.1.g00090.1.am.mk, Zpz_sc01216.1.g00090.1.sm.mkhc, Zpz_sc00157.1.g00210.1.sm.mkhc, Zpz_sc00586.1.g00160.1.sm.mk,
Zpz_sc00556.1.g00170.1.sm.mk, Zpz_sc00340.1.g00100.1.sm.mk, Zpz_sc01055.1.g00090.1.sm.mkhc, Zpz_sc00244.1.g00050.1.am.mk, Zpz_sc03279.1.g00060.1.am.mk, Zpz_sc00504.1.g00060.1.am.mk, Zpz_sc04144.1.g00030.1.sm.mk, Zpz_sc00071.1.g00160.1.sm.mk, Zpz_sc00080.1.g00300.1.am.mk, Zpz_sc00168.1.g00160.1.am.mk, Zpz_sc02902.1.g00090.1.sm.mk, Zpz_sc00246.1.g00200.1.am.mk, Zpz_sc01087.1.g00040.1.es.mkhc, Zpz_sc02378.1.g00080.1.am.mk, Zpz_sc00183.1.g00030.1.sm.mkhc, Zpz_sc00510.1.g00110.1.am.mkhc, Zpz_sc04275.1.g00010.1.sm.mkhc, Zpz_sc04150.1.g00020.1.am.mkhc, Zpz_sc00017.1.g00570.1.sm.mkhc, Zpz_sc01064.1.g00090.1.sm.mk, Zpz_sc01297.1.g00130.1.am.mk, Zpz_sc01460.1.g00050.1.sm.mkhc, Zpz_sc00034.1.g00030.1.sm.mk, Zpz_sc00379.1.g00270.1.am.mk, Zpz_sc00206.1.g00080.1.sm.mkhc,
Zpz_sc00995.1.g00140.1.sm.mk, Zpz_sc00876.1.g00070.1.sm.mk, Zpz_sc00567.1.g00140.1.sm.mkhc, Zpz_sc01668.1.g00050.1.sm.mkhc, Zpz_sc02850.1.g00030.1.sm.mkhc, Zpz_sc00006.1.g00430.1.am.mk, Zpz_sc00808.1.g00100.1.am.mk, Zpz_sc00565.1.g00290.1.sm.mk, Zpz_sc00789.1.g00020.1.sm.mk, Zpz_sc00251.1.g00310.1.am.mk, Zpz_sc06870.1.g00010.1.am.mk, Zpz_sc02614.1.g00050.1.sm.mkhc, Zpz_sc00086.1.g00240.1.sm.mk, Zpz_sc00227.1.g00240.1.sm.mkhc, Zpz_sc02033.1.g00030.1.sm.mk, Zpz_sc02937.1.g00050.1.sm.mk, Zpz_sc00060.1.g00220.1.am.mk, Zpz_sc01860.1.g00050.1.sm.mk, Zpz_sc01483.1.g00210.1.am.mk
